AGORA2 Alcaligenes faecalis ZD02: Ubiquinone and other terpenoid-quinone biosynthesis
Organism: Alcaligenes faecalis ZD02
22 reactions and 11 genes.

1. oxidoreductase, EC 1.14.13.-
   2-Octaprenyl-3-methyl-6-methoxy-1,4-benzoquinone + Nicotinamide adenine dinucleotide phosphate - reduced + O2 => Water + Nicotinamide adenine dinucleotide phosphate + 2-Octaprenyl-3-methyl-5-hydroxy-6-methoxy-1,4-benzoquinone  (cytosol)
   Genes: Alcaligenes_faecalis_ZD02__.RAST.CDS.1866

2. 3-demethylubiquinone-9 3-o-methyltransferase, EC 2.1.1.64
   S-Adenosyl-L-methionine + 2-Octaprenyl-3-methyl-5-hydroxy-6-methoxy-1,4-benzoquinone <=> S-Adenosyl-L-homocysteine + Ubiquinone-8  (cytosol)
   Genes: Alcaligenes_faecalis_ZD02__.RAST.CDS.492

3. S-adenosylmethione:2-demthylmenaquinone methyltransferase (menaquinone 7), reversed, EC 2.1.1.163
   S-Adenosyl-L-homocysteine + proton + Menaquinone 7 => 2-Demethylmenaquinone 7 + S-Adenosyl-L-methionine  (cytosol)

4. 1,4-dihydroxy-2-naphthoate polyprenyltransferase, EC 2.5.1.74
   2-Demethylmenaquinone 7 + Carbon dioxide + Nicotinamide adenine dinucleotide - reduced + Diphosphate => 1,4-Dihydroxy-2-naphthoate + all-trans-Heptaprenyl diphosphate + Nicotinamide adenine dinucleotide  (cytosol)

5. 1,4-dihydroxy-2-naphthoate octaprenyltransferase, EC 2.5.1.74
   1,4-Dihydroxy-2-naphthoate + proton + all-trans-Octaprenyl diphosphate => 2-Demethylmenaquinol 8 + Carbon dioxide + Diphosphate  (cytosol)

6. S-adenosylmethione:2-demthylmenaquinole methyltransferase (menaquinone 8), EC 2.1.1.163
   2-Demethylmenaquinol 8 + S-Adenosyl-L-methionine => S-Adenosyl-L-homocysteine + proton + Menaquinol 8  (cytosol)

7. 3-Dimethylubiquinonol 3-methyltransferase, EC 2.1.1.64
   2-Octaprenyl-3-methyl-5-hydroxy-6-methoxy-1,4-benzoquinol + S-Adenosyl-L-methionine => S-Adenosyl-L-homocysteine + proton + Ubiquinol-8  (cytosol)

8. 2-octaprenyl-6-hydroxyphenol methylase, EC 2.1.1.222, 2.1.1.64
   2-Octaprenyl-6-hydroxyphenol + S-Adenosyl-L-methionine => 2-Octaprenyl-6-methoxyphenol + S-Adenosyl-L-homocysteine + proton  (cytosol)
   Genes: Alcaligenes_faecalis_ZD02__.RAST.CDS.492

9. 2-octaprenyl-6-methoxyphenol hydroxylase, EC 1.14.13.-
   2-Octaprenyl-6-methoxyphenol + O2 => 2-Octaprenyl-6-methoxy-1,4-benzoquinone + Water  (cytosol)
   Genes: Alcaligenes_faecalis_ZD02__.RAST.CDS.972

10. 2-octaprenyl-6-methoxyphenol hydroxylase (anaerobic), EC 1.14.13.-
   2-Octaprenyl-6-methoxyphenol + 2 ATP + 3 Water + Nicotinamide adenine dinucleotide => 2-Octaprenyl-6-methoxy-1,4-benzoquinol + 2 ADP + 3 proton + Nicotinamide adenine dinucleotide - reduced + 2 hydrogenphosphate  (cytosol)

11. 2-Octaprenyl-6-methoxy-benzoquinol methylase, EC 2.1.1.201
   2-Octaprenyl-6-methoxy-1,4-benzoquinol + S-Adenosyl-L-methionine => 2-Octaprenyl-3-methyl-6-methoxy- 1,4-benzoquinol + S-Adenosyl-L-homocysteine + proton  (cytosol)

12. 2-Octaprenyl-3-methyl-6-methoxy-1,4-benzoquinol hydroxylase (anaerobic), EC 1.14.13.-
   2-Octaprenyl-3-methyl-6-methoxy- 1,4-benzoquinol + 2 ATP + 3 Water + Nicotinamide adenine dinucleotide => 2-Octaprenyl-3-methyl-5-hydroxy-6-methoxy-1,4-benzoquinol + 2 ADP + 3 proton + Nicotinamide adenine dinucleotide - reduced + 2 hydrogenphosphate  (cytosol)

13. Chorismate pyruvate lyase, EC 4.1.3.40
   chorismate => 4-hydroxybenzoate + Pyruvate  (cytosol)
   Genes: Alcaligenes_faecalis_ZD02__.RAST.CDS.159

14. Hydroxybenzoate octaprenyltransferase, EC 2.5.1.39
   4-hydroxybenzoate + all-trans-Octaprenyl diphosphate => 3-Octaprenyl-4-hydroxybenzoate + Diphosphate  (cytosol)
   Genes: Alcaligenes_faecalis_ZD02__.RAST.CDS.2352

15. Octaprenyl-hydroxybenzoate decarboxylase, EC 4.1.1.-
   3-Octaprenyl-4-hydroxybenzoate + proton => 2-Octaprenylphenol + Carbon dioxide  (cytosol)
   Genes: Alcaligenes_faecalis_ZD02__.RAST.CDS.1416 or Alcaligenes_faecalis_ZD02__.RAST.CDS.2592

16. R04987, EC 1.14.13.-
   2-Octaprenylphenol + proton + Nicotinamide adenine dinucleotide phosphate - reduced + O2 => 2-Octaprenyl-6-hydroxyphenol + Water + Nicotinamide adenine dinucleotide phosphate  (cytosol)
   Genes: Alcaligenes_faecalis_ZD02__.RAST.CDS.2687 or Alcaligenes_faecalis_ZD02__.RAST.CDS.543 or Alcaligenes_faecalis_ZD02__.RAST.CDS.765

17. 2-Octaprenylphenol hydroxylase (anaerobic)
   2-Octaprenylphenol + 2 ATP + 3 Water + Nicotinamide adenine dinucleotide => 2-Octaprenyl-6-hydroxyphenol + 2 ADP + 3 proton + Nicotinamide adenine dinucleotide - reduced + 2 hydrogenphosphate  (cytosol)

18. 2 succinyl 6 hydroxy 2 4 cyclohexadiene 1 carboxylate synthase, EC 4.2.99.20, 2.2.1.9
   2-Oxoglutarate + proton + Isochorismate <=> 2-Succinyl-6-hydroxy-2,4-cyclohexadiene-1-carboxylate + Carbon dioxide + Pyruvate  (cytosol)

19. O-succinylbenzoate-CoA synthase, EC 4.2.1.-
   2-Succinyl-6-hydroxy-2,4-cyclohexadiene-1-carboxylate => Water + o-Succinylbenzoate  (cytosol)

20. o-succinylbenzoate-CoA ligase, EC 6.2.1.26
   ATP + Coenzyme A + o-Succinylbenzoate => AMP + Diphosphate + O-Succinylbenzoyl-CoA  (cytosol)

21. naphthoate synthase, EC 4.1.3.36
   O-Succinylbenzoyl-CoA => Coenzyme A + 1,4-Dihydroxy-2-naphthoate  (cytosol)

22. isochorismate synthase, EC 5.4.99.6
   chorismate <=> Isochorismate  (cytosol)
   Genes: Alcaligenes_faecalis_ZD02__.RAST.CDS.1858